A KEGG organism pathway
Organism: Latilactobacillus sakei subsp. sakei (Prokaryotes > Bacteria > Bacilli > Latilactobacillus)
Derived from the reference map by orthology, which does not show that the pathway is active here.

Reactions
- 5-Amino-6-(5'-phospho-D-ribitylamino)uracil => 5-Amino-6-(1-D-ribitylamino)uracil. 5-Amino-6-(5'-phospho-D-ribitylamino)uracil + H2O <=> 5-Amino-6-(1-D-ribitylamino)uracil + Orthophosphate (R07280, EC 3.1.3.104). Catalysed by 5-amino-6-(5-phospho-D-ribitylamino)uracil phosphatase: LCA_0899.
- Riboflavin => FMN. ATP + Riboflavin <=> ADP + FMN (R00549, EC 2.7.1.26). Catalysed by riboflavin kinase / FMN adenylyltransferase: LCA_1241.
- FMN => FAD. ATP + FMN <=> Diphosphate + FAD (R00161, EC 2.7.7.2). Catalysed by riboflavin kinase / FMN adenylyltransferase: LCA_1241.
- FMN => Reduced FMN. Reduced FMN + NADP+ <=> FMN + NADPH + H+ (R05706, EC 1.5.1.38). Catalysed by FMN reductase (NADPH): LCA_1712.
- Dimethylallyl diphosphate => Dimethylallyl phosphate. Dimethylallyl diphosphate + H2O <=> Dimethylallyl phosphate + Orthophosphate (R12896, EC 3.6.1.-). Catalysed by ADP-ribose diphosphatase: LCA_0774, LCA_1593.
- Prenol => Dimethylallyl phosphate. Prenol + ATP <=> Dimethylallyl phosphate + ADP (R12897, EC 2.7.1.-). Catalysed by hydroxyethylthiazole kinase: thiM (LCA_0059).

This pathway is Riboflavin metabolism - Latilactobacillus sakei subsp. sakei.
KEGG pathway lsa00740
Class: Metabolism > Metabolism of cofactors and vitamins
